GMP biosynthesis in Hypericibacter adhaerens

Class: Purine metabolism. Proteins placed by automatic annotation (unreviewed entries).

Sub-pathway: GMP from XMP (L-Gln route)
Step 1 of 1: GMP synthase (glutamine-hydrolyzing) (EC 6.3.5.2). Genes: guaA (FRZ61_32820, A0A5J6N200)
  XMP + L-glutamine + ATP + H2O = GMP + L-glutamate + AMP + diphosphate + 2 H(+) [RHEA:11680]
